AMP biosynthesis via de novo pathway in Thermoactinomyces mirandus

Class: Purine metabolism. Proteins placed by automatic annotation (unreviewed entries).

Sub-pathway: AMP from IMP
Step 1 of 2: adenylosuccinate synthase (EC 6.3.4.4). Genes: purA (H2C83_11300, A0A7W2ARY4)
  IMP + L-aspartate + GTP = N(6)-(1,2-dicarboxyethyl)-AMP + GDP + phosphate + 2 H(+) [RHEA:15753]
Step 2 of 2: adenylosuccinate lyase (EC 4.3.2.2). Genes: purB (H2C83_01675, A0A7W2AQZ9)
  N(6)-(1,2-dicarboxyethyl)-AMP = fumarate + AMP [RHEA:16853]
  (2S)-2-[5-amino-1-(5-phospho-beta-D-ribosyl)imidazole-4-carboxamido]succinate = 5-amino-1-(5-phospho-beta-D-ribosyl)imidazole-4-carboxamide + fumarate [RHEA:23920]
